# Lysine degradation - Tamlana sp. s12
KEGG pathway tay00310
Organism: Tamlana sp. s12 (Prokaryotes > Bacteria > Bacteroidota > Tamlana)
Projected from a reference pathway through KEGG orthologs, so not all of it need apply to this organism.
Class: Metabolism > Amino acid metabolism

Reactions
  5-Oxopentanoate <=> Glutarate. 5-Oxopentanoate + NAD+ + H2O <=> Glutarate + NADH + H+ (R02401, EC 1.2.1.20). Catalysed by succinate-semialdehyde dehydrogenase / glutarate-semialdehyde dehydrogenase: JJL45_04645.
  Glutaryl-CoA => Crotonoyl-CoA. Glutaryl-CoA + Electron-transferring flavoprotein <=> Crotonoyl-CoA + Reduced electron-transferring flavoprotein + CO2 (R02488, EC 1.3.8.6). Catalysed by glutaryl-CoA dehydrogenase: JJL45_04405.
  Acetoacetyl-CoA => Acetyl-CoA. 2 Acetyl-CoA <=> CoA + Acetoacetyl-CoA (R00238, EC 2.3.1.9). Catalysed by acetyl-CoA C-acetyltransferase: JJL45_12285.
  L-2-Aminoadipate 6-semialdehyde <=> L-2-Aminoadipate (R13037). Catalysed by L-aminoadipate-semialdehyde dehydrogenase: JJL45_02330.
  [Dihydrolipoyllysine-residue succinyltransferase] S-glutaryldihydrolipoyllysine => Glutaryl-CoA. Glutaryl-CoA + Enzyme N6-(dihydrolipoyl)lysine <=> CoA + [Dihydrolipoyllysine-residue succinyltransferase] S-glutaryldihydrolipoyllysine (R02571, EC 2.3.1.61). Catalysed by 2-oxoglutarate dehydrogenase E2 component (dihydrolipoamide succinyltransferase): odhB (JJL45_02120), JJL45_07560.
  Enzyme N6-(dihydrolipoyl)lysine => Enzyme N6-(lipoyl)lysine. Enzyme N6-(dihydrolipoyl)lysine + NAD+ <=> Enzyme N6-(lipoyl)lysine + NADH + H+ (R07618, EC 1.8.1.4). Catalysed by dihydrolipoyl dehydrogenase: lpdA (JJL45_12345), lpdA (JJL45_13815).
  4-Trimethylammoniobutanal => 4-Trimethylammoniobutanoate. 4-Trimethylammoniobutanal + NAD+ + H2O <=> 4-Trimethylammoniobutanoate + NADH + H+ (R03283, EC 1.2.1.3). Catalysed by aldehyde dehydrogenase (NAD+): JJL45_14460.
